Regulon: 30003.t000001 targets (part 5 of 5)
Species: Ricinus communis
Database: PlantRegMap
Method: promoter scan with the factor's binding motif, no further support

Genes with the motif in their promoter, continued:
30143.t000031, 30143.t000032, 30143.t000033, 30143.t000035, 30143.t000037, 30143.t000038, 30143.t000044, 30143.t000047, 30143.t000048, 30143.t000049, 30143.t000050, 30143.t000052, 30143.t000058, 30146.t000001, 30146.t000002, 30146.t000004, 30146.t000009, 30146.t000019, 30146.t000020, 30146.t000022, 30146.t000023, 30146.t000032, 30146.t000046, 30146.t000049, 30146.t000054,
30146.t000057, 30146.t000059, 30146.t000066, 30146.t000073, 30146.t000074, 30146.t000075, 30146.t000077, 30146.t000080, 30146.t000082, 30146.t000084, 30146.t000085, 30146.t000087, 30146.t000089, 30146.t000090, 30146.t000095, 30146.t000096, 30146.t000097, 30146.t000098, 30146.t000100, 30146.t000101, 30146.t000104, 30146.t000105, 30146.t000106, 30146.t000114, 30146.t000118,
30146.t000122, 30146.t000123, 30146.t000126, 30146.t000127, 30146.t000129, 30146.t000131, 30146.t000133, 30146.t000137, 30146.t000140, 30146.t000148, 30146.t000149, 30146.t000154, 30146.t000156, 30146.t000157, 30146.t000158, 30146.t000162, 30146.t000166, 30146.t000168, 30146.t000170, 30146.t000171, 30146.t000172, 30146.t000175, 30146.t000178, 30146.t000180, 30146.t000184,
30146.t000192, 30146.t000193, 30146.t000196, 30146.t000199, 30146.t000200, 30147.t000012, 30147.t000019, 30147.t000024, 30147.t000026, 30147.t000027, 30147.t000030, 30147.t000032, 30147.t000035, 30147.t000040, 30147.t000048, 30147.t000053, 30147.t000056, 30147.t000059, 30147.t000062, 30147.t000063, 30147.t000064, 30147.t000065, 30147.t000068, 30147.t000072, 30147.t000073,
30147.t000074, 30147.t000076, 30147.t000077, 30147.t000078, 30147.t000079, 30147.t000088, 30147.t000092, 30147.t000095, 30147.t000096, 30147.t000099, 30147.t000100, 30147.t000103, 30147.t000107, 30147.t000108, 30147.t000109, 30147.t000112, 30147.t000118, 30147.t000119, 30147.t000124, 30147.t000127, 30147.t000129, 30147.t000130, 30147.t000136, 30147.t000140, 30147.t000143,
30147.t000148, 30147.t000152, 30147.t000154, 30147.t000155, 30147.t000158, 30147.t000161, 30147.t000162, 30147.t000165, 30147.t000170, 30147.t000171, 30147.t000172, 30147.t000173, 30147.t000174, 30147.t000175, 30147.t000176, 30147.t000177, 30147.t000180, 30147.t000187, 30147.t000188, 30147.t000192, 30147.t000193, 30147.t000196, 30147.t000197, 30147.t000198, 30147.t000199,
30147.t000202, 30147.t000203, 30147.t000204, 30147.t000205, 30147.t000207, 30147.t000210, 30147.t000212, 30147.t000214, 30147.t000218, 30147.t000221, 30147.t000222, 30147.t000223, 30147.t000224, 30147.t000225, 30147.t000226, 30147.t000227, 30147.t000230, 30147.t000231, 30147.t000232, 30147.t000234, 30147.t000236, 30147.t000237, 30147.t000239, 30147.t000240, 30147.t000241,
30147.t000246, 30147.t000247, 30147.t000248, 30147.t000253, 30147.t000256, 30147.t000257, 30147.t000262, 30147.t000263, 30147.t000266, 30147.t000267, 30147.t000269, 30147.t000270, 30147.t000273, 30147.t000275, 30147.t000276, 30147.t000277, 30147.t000278, 30147.t000281, 30147.t000283, 30147.t000284, 30147.t000285, 30147.t000290, 30147.t000291, 30147.t000294, 30147.t000295,
30147.t000296, 30147.t000297, 30147.t000303, 30147.t000306, 30147.t000307, 30147.t000312, 30147.t000313, 30147.t000314, 30147.t000316, 30147.t000317, 30147.t000319, 30147.t000322, 30147.t000323, 30147.t000325, 30147.t000326, 30147.t000330, 30147.t000331, 30147.t000334, 30147.t000336, 30147.t000340, 30147.t000341, 30147.t000343, 30147.t000345, 30147.t000347, 30147.t000349,
30147.t000350, 30147.t000353, 30147.t000357, 30147.t000358, 30147.t000363, 30147.t000364, 30147.t000366, 30147.t000367, 30147.t000373, 30147.t000392, 30147.t000394, 30147.t000395, 30147.t000400, 30147.t000403, 30147.t000407, 30147.t000410, 30147.t000411, 30147.t000414, 30147.t000419, 30147.t000421, 30147.t000426, 30147.t000430, 30147.t000431, 30147.t000432, 30147.t000435,
30147.t000436, 30147.t000438, 30147.t000447, 30147.t000449, 30147.t000450, 30147.t000453, 30147.t000463, 30147.t000465, 30147.t000467, 30147.t000468, 30147.t000475, 30147.t000479, 30147.t000481, 30147.t000486, 30147.t000487, 30147.t000488, 30147.t000489, 30147.t000496, 30147.t000499, 30147.t000500, 30147.t000501, 30147.t000503, 30147.t000505, 30147.t000510, 30147.t000514,
30147.t000519, 30147.t000521, 30147.t000522, 30147.t000524, 30147.t000533, 30147.t000535, 30147.t000542, 30147.t000548, 30147.t000550, 30147.t000554, 30147.t000556, 30147.t000558, 30147.t000559, 30147.t000560, 30147.t000565, 30147.t000568, 30147.t000577, 30147.t000579, 30147.t000580, 30147.t000581, 30147.t000583, 30147.t000592, 30147.t000600, 30147.t000601, 30147.t000604,
30147.t000605, 30147.t000607, 30147.t000608, 30147.t000612, 30147.t000613, 30147.t000616, 30147.t000617, 30147.t000618, 30147.t000622, 30147.t000629, 30147.t000631, 30147.t000632, 30147.t000637, 30147.t000638, 30147.t000639, 30147.t000642, 30147.t000648, 30147.t000651, 30147.t000652, 30147.t000653, 30147.t000655, 30147.t000660, 30147.t000661, 30147.t000662, 30147.t000663,
30147.t000666, 30147.t000667, 30147.t000675, 30147.t000679, 30147.t000692, 30147.t000693, 30147.t000694, 30147.t000697, 30147.t000698, 30147.t000704, 30147.t000710, 30147.t000716, 30147.t000719, 30147.t000721, 30147.t000724, 30147.t000725, 30147.t000727, 30147.t000728, 30147.t000732, 30147.t000735, 30147.t000737, 30147.t000741, 30147.t000743, 30147.t000745, 30147.t000747,
30147.t000751, 30147.t000752, 30147.t000758, 30147.t000762, 30147.t000765, 30147.t000768, 30147.t000774, 30147.t000781, 30147.t000782, 30147.t000783, 30147.t000784, 30147.t000788, 30147.t000789, 30147.t000790, 30147.t000791, 30147.t000795, 30147.t000797, 30147.t000799, 30147.t000801, 30147.t000803, 30147.t000805, 30148.t000002, 30148.t000003, 30148.t000006, 30148.t000009,
30148.t000011, 30148.t000012, 30148.t000013, 30148.t000014, 30148.t000015, 30148.t000017, 30148.t000018, 30148.t000019, 30148.t000022, 30148.t000023, 30148.t000031, 30148.t000033, 30148.t000037, 30148.t000041, 30148.t000044, 30148.t000046, 30148.t000047, 30148.t000048, 30148.t000049, 30148.t000050, 30148.t000051, 30148.t000056, 30148.t000059, 30148.t000065, 30148.t000067,
30148.t000068, 30148.t000069, 30148.t000071, 30148.t000072, 30148.t000073, 30148.t000074, 30148.t000081, 30148.t000086, 30148.t000087, 30148.t000088, 30148.t000092, 30149.t000001, 30149.t000003, 30149.t000007, 30150.t000005, 30150.t000007, 30150.t000008, 30150.t000012, 30150.t000016, 30150.t000019, 30150.t000023, 30150.t000024, 30150.t000025, 30152.t000004, 30152.t000012,
30152.t000019, 30152.t000020, 30152.t000021, 30152.t000023, 30152.t000026, 30152.t000029, 30152.t000030, 30152.t000036, 30152.t000044, 30152.t000046, 30152.t000055, 30152.t000062, 30152.t000068, 30152.t000071, 30152.t000072, 30153.t000007, 30153.t000008, 30154.t000004, 30154.t000005, 30154.t000010, 30154.t000014, 30154.t000017, 30154.t000019, 30154.t000021, 30154.t000022,
30154.t000026, 30154.t000034, 30154.t000035, 30154.t000036, 30155.t000011, 30155.t000015, 30155.t000024, 30155.t000025, 30155.t000032, 30155.t000033, 30155.t000038, 30155.t000039, 30155.t000041, 30155.t000047, 30156.t000003, 30156.t000009, 30156.t000010, 30156.t000014, 30156.t000023, 30156.t000027, 30156.t000028, 30156.t000030, 30156.t000036, 30156.t000039, 30156.t000042,
30156.t000045, 30156.t000049, 30156.t000056, 30156.t000062, 30156.t000064, 30157.t000001, 30157.t000006, 30157.t000010, 30157.t000011, 30157.t000025, 30158.t000003, 30158.t000005, 30158.t000009, 30158.t000010, 30160.t000002, 30160.t000003, 30160.t000004, 30162.t000001, 30162.t000002, 30162.t000006, 30162.t000007, 30162.t000011, 30162.t000012, 30162.t000013, 30162.t000015,
30162.t000021, 30162.t000022, 30162.t000028, 30162.t000029, 30162.t000035, 30162.t000037, 30162.t000043, 30167.t000007, 30167.t000008, 30167.t000009, 30167.t000025, 30167.t000026, 30167.t000031, 30167.t000037, 30167.t000040, 30169.t000002, 30169.t000010, 30169.t000012, 30169.t000013, 30169.t000020, 30169.t000025, 30169.t000027, 30169.t000028, 30169.t000030, 30169.t000031,
30169.t000033, 30169.t000036, 30169.t000041, 30169.t000042, 30169.t000044, 30169.t000046, 30169.t000047, 30169.t000058, 30169.t000060, 30169.t000062, 30169.t000066, 30169.t000068, 30169.t000071, 30169.t000079, 30169.t000080, 30169.t000082, 30169.t000086, 30169.t000091, 30169.t000092, 30169.t000094, 30169.t000100, 30169.t000102, 30169.t000106, 30169.t000109, 30169.t000110,
30169.t000115, 30169.t000116, 30169.t000117, 30169.t000118, 30169.t000122, 30169.t000123, 30169.t000124, 30169.t000125, 30169.t000129, 30169.t000134, 30169.t000137, 30169.t000140, 30169.t000148, 30169.t000151, 30169.t000153, 30169.t000155, 30169.t000162, 30169.t000172, 30169.t000174, 30169.t000175, 30169.t000176, 30169.t000177, 30169.t000179, 30169.t000182, 30169.t000185,
30169.t000186, 30169.t000187, 30169.t000189, 30169.t000190, 30169.t000195, 30169.t000198, 30169.t000199, 30169.t000200, 30169.t000203, 30169.t000206, 30169.t000212, 30169.t000215, 30169.t000219, 30169.t000222, 30169.t000223, 30169.t000226, 30169.t000227, 30169.t000229, 30169.t000230, 30169.t000231, 30169.t000233, 30169.t000234, 30169.t000239, 30169.t000242, 30169.t000244,
30169.t000248, 30169.t000249, 30169.t000254, 30169.t000255, 30169.t000258, 30169.t000262, 30169.t000264, 30169.t000270, 30169.t000272, 30169.t000276, 30169.t000280, 30169.t000282, 30169.t000284, 30169.t000292, 30169.t000293, 30169.t000305, 30169.t000306, 30169.t000308, 30169.t000310, 30169.t000312, 30169.t000313, 30169.t000314, 30169.t000317, 30169.t000319, 30169.t000323,
30169.t000327, 30169.t000337, 30169.t000345, 30169.t000346, 30169.t000350, 30169.t000357, 30169.t000358, 30169.t000360, 30169.t000361, 30169.t000363, 30169.t000364, 30169.t000366, 30169.t000370, 30169.t000371, 30169.t000373, 30169.t000374, 30169.t000375, 30169.t000377, 30169.t000379, 30169.t000382, 30169.t000384, 30169.t000386, 30169.t000388, 30169.t000390, 30169.t000392,
30169.t000395, 30169.t000396, 30169.t000398, 30169.t000400, 30169.t000407, 30169.t000417, 30170.t000004, 30170.t000014, 30170.t000015, 30170.t000020, 30170.t000022, 30170.t000025, 30170.t000027, 30170.t000028, 30170.t000033, 30170.t000034, 30170.t000037, 30170.t000042, 30170.t000045, 30170.t000047, 30170.t000048, 30170.t000049, 30170.t000052, 30170.t000053, 30170.t000059,
30170.t000061, 30170.t000062, 30170.t000065, 30170.t000068, 30170.t000071, 30170.t000072, 30170.t000074, 30170.t000078, 30170.t000083, 30170.t000086, 30170.t000090, 30170.t000093, 30170.t000094, 30170.t000096, 30170.t000100, 30170.t000106, 30170.t000122, 30170.t000124, 30170.t000125, 30170.t000130, 30170.t000131, 30170.t000132, 30170.t000134, 30170.t000137, 30170.t000138,
30170.t000139, 30170.t000141, 30170.t000143, 30170.t000147, 30170.t000149, 30170.t000160, 30170.t000162, 30170.t000165, 30170.t000172, 30170.t000173, 30170.t000174, 30170.t000175, 30170.t000180, 30170.t000181, 30170.t000183, 30170.t000192, 30170.t000193, 30170.t000196, 30170.t000200, 30170.t000202, 30170.t000211, 30170.t000212, 30170.t000213, 30170.t000216, 30170.t000217,
30170.t000218, 30170.t000220, 30170.t000224, 30170.t000227, 30170.t000228, 30170.t000229, 30170.t000239, 30170.t000241, 30170.t000242, 30170.t000244, 30170.t000246, 30170.t000247, 30170.t000248, 30170.t000252, 30170.t000253, 30170.t000254, 30170.t000260, 30170.t000263, 30170.t000264, 30170.t000265, 30170.t000266, 30170.t000270, 30170.t000271, 30170.t000272, 30170.t000283,
30170.t000284, 30170.t000285, 30170.t000286, 30170.t000293, 30170.t000295, 30170.t000300, 30170.t000305, 30170.t000311, 30170.t000314, 30170.t000315, 30170.t000318, 30170.t000320, 30170.t000323, 30170.t000329, 30170.t000335, 30170.t000343, 30170.t000344, 30170.t000346, 30170.t000349, 30170.t000353, 30170.t000354, 30170.t000357, 30170.t000360, 30170.t000369, 30170.t000379,
30170.t000380, 30170.t000384, 30170.t000386, 30170.t000387, 30170.t000389, 30170.t000391, 30170.t000394, 30170.t000399, 30170.t000400, 30170.t000401, 30170.t000411, 30170.t000413, 30170.t000415, 30170.t000417, 30170.t000418, 30170.t000426, 30170.t000427, 30170.t000428, 30170.t000432, 30170.t000433, 30170.t000436, 30170.t000446, 30170.t000447, 30170.t000449, 30170.t000450,
30170.t000452, 30170.t000456, 30170.t000458, 30170.t000460, 30170.t000462, 30170.t000463, 30170.t000465, 30170.t000468, 30170.t000470, 30170.t000473, 30170.t000477, 30170.t000480, 30170.t000481, 30170.t000482, 30170.t000483, 30170.t000485, 30170.t000489, 30170.t000492, 30170.t000495, 30170.t000496, 30170.t000499, 30170.t000500, 30170.t000501, 30170.t000503, 30170.t000504,
30170.t000505, 30170.t000513, 30170.t000521, 30170.t000526, 30170.t000533, 30170.t000535, 30170.t000537, 30170.t000538, 30170.t000542, 30170.t000543, 30170.t000546, 30170.t000550, 30170.t000556, 30170.t000557, 30170.t000558, 30170.t000561, 30170.t000562, 30170.t000566, 30170.t000570, 30170.t000571, 30170.t000572, 30170.t000574, 30170.t000580, 30170.t000582, 30170.t000584,
30170.t000585, 30170.t000588, 30170.t000589, 30170.t000597, 30170.t000598, 30170.t000599, 30170.t000602, 30170.t000608, 30170.t000614, 30170.t000615, 30170.t000617, 30170.t000618, 30170.t000622, 30170.t000629, 30170.t000631, 30170.t000632, 30170.t000639, 30170.t000640, 30170.t000642, 30170.t000644, 30170.t000648, 30170.t000650, 30170.t000651, 30170.t000653, 30170.t000655,
30170.t000658, 30170.t000659, 30170.t000663, 30170.t000664, 30170.t000668, 30170.t000671, 30170.t000673, 30170.t000674, 30170.t000676, 30170.t000678, 30170.t000680, 30170.t000681, 30170.t000685, 30170.t000687, 30170.t000695, 30170.t000696, 30170.t000708, 30170.t000712, 30170.t000713, 30170.t000715, 30170.t000716, 30170.t000718, 30170.t000727, 30170.t000729, 30170.t000735,
30170.t000737, 30170.t000741, 30170.t000742, 30170.t000749, 30170.t000752, 30170.t000753, 30170.t000755, 30170.t000756, 30170.t000757, 30170.t000758, 30170.t000761, 30170.t000762, 30170.t000763, 30170.t000767, 30170.t000773, 30170.t000775, 30170.t000776, 30170.t000778, 30170.t000779, 30170.t000780, 30170.t000782, 30170.t000783, 30170.t000789, 30170.t000791, 30170.t000797,
30170.t000798, 30170.t000801, 30171.t000001, 30171.t000003, 30171.t000005, 30171.t000009, 30171.t000012, 30171.t000015, 30172.t000007, 30174.t000001, 30174.t000002, 30174.t000004, 30174.t000005, 30174.t000009, 30174.t000012, 30174.t000014, 30174.t000015, 30174.t000016, 30174.t000017, 30174.t000018, 30174.t000019, 30174.t000020, 30174.t000021, 30174.t000023, 30174.t000025,
30174.t000026, 30174.t000029, 30174.t000030, 30174.t000031, 30174.t000032, 30174.t000033, 30174.t000034, 30174.t000035, 30174.t000037, 30174.t000039, 30174.t000040, 30174.t000044, 30174.t000046, 30174.t000052, 30174.t000056, 30174.t000057, 30174.t000065, 30174.t000072, 30174.t000076, 30174.t000078, 30174.t000079, 30174.t000080, 30174.t000084, 30174.t000087, 30174.t000093,
30174.t000098, 30174.t000102, 30174.t000103, 30174.t000107, 30174.t000110, 30174.t000112, 30174.t000113, 30174.t000114, 30174.t000116, 30174.t000118, 30174.t000121, 30174.t000123, 30174.t000124, 30174.t000128, 30174.t000131, 30174.t000135, 30174.t000136, 30174.t000140, 30174.t000145, 30174.t000146, 30174.t000149, 30174.t000164, 30174.t000165, 30174.t000170, 30174.t000171,
30174.t000172, 30174.t000173, 30174.t000174, 30174.t000175, 30174.t000180, 30174.t000181, 30174.t000182, 30174.t000184, 30174.t000187, 30174.t000192, 30174.t000194, 30174.t000195, 30174.t000198, 30174.t000199, 30174.t000200, 30174.t000202, 30174.t000204, 30174.t000206, 30174.t000207, 30174.t000212, 30174.t000214, 30174.t000216, 30174.t000220, 30174.t000221, 30174.t000224,
30174.t000225, 30174.t000226, 30174.t000227, 30174.t000233, 30174.t000234, 30174.t000235, 30174.t000236, 30174.t000239, 30174.t000242, 30174.t000243, 30174.t000245, 30174.t000250, 30174.t000254, 30174.t000256, 30174.t000259, 30174.t000260, 30174.t000264, 30174.t000268, 30174.t000270, 30174.t000273, 30174.t000276, 30174.t000277, 30174.t000278, 30174.t000279, 30174.t000280,
30174.t000281, 30174.t000283, 30174.t000289, 30174.t000292, 30174.t000294, 30174.t000295, 30174.t000297, 30174.t000300, 30174.t000301, 30174.t000304, 30174.t000307, 30174.t000308, 30174.t000315, 30174.t000316, 30174.t000318, 30174.t000321, 30174.t000323, 30174.t000325, 30174.t000328, 30174.t000331, 30174.t000335, 30174.t000341, 30174.t000343, 30174.t000346, 30174.t000353,
30174.t000355, 30174.t000357, 30174.t000358, 30174.t000359, 30174.t000361, 30174.t000362, 30174.t000364, 30174.t000365, 30174.t000369, 30174.t000377, 30174.t000380, 30174.t000381, 30174.t000382, 30174.t000383, 30174.t000384, 30174.t000392, 30174.t000395, 30174.t000397, 30174.t000398, 30174.t000400, 30174.t000401, 30174.t000402, 30174.t000404, 30174.t000406, 30174.t000411,
30174.t000413, 30174.t000416, 30174.t000418, 30174.t000420, 30174.t000422, 30174.t000425, 30174.t000427, 30174.t000429, 30174.t000432, 30174.t000434, 30174.t000437, 30174.t000438, 30174.t000440, 30174.t000441, 30174.t000443, 30174.t000446, 30174.t000450, 30174.t000457, 30174.t000469, 30174.t000474, 30174.t000476, 30174.t000477, 30174.t000479, 30174.t000486, 30174.t000488,
30174.t000489, 30174.t000492, 30174.t000494, 30174.t000495, 30174.t000496, 30174.t000498, 30174.t000500, 30174.t000507, 30174.t000508, 30174.t000509, 30174.t000515, 30174.t000517, 30174.t000519, 30174.t000524, 30174.t000525, 30174.t000531, 30174.t000532, 30174.t000535, 30174.t000536, 30174.t000543, 30174.t000545, 30174.t000546, 30174.t000551, 30174.t000555, 30174.t000557,
30174.t000558, 30174.t000564, 30174.t000565, 30177.t000004, 30178.t000003, 30178.t000005, 30178.t000007, 30178.t000008, 30178.t000009, 30178.t000012, 30178.t000013, 30178.t000015, 30178.t000018, 30178.t000023, 30178.t000025, 30178.t000031, 30178.t000040, 30178.t000041, 30178.t000044, 30179.t000003, 30179.t000006, 30179.t000009, 30179.t000010, 30179.t000014, 30179.t000016,
30179.t000017, 30179.t000025, 30179.t000026, 30180.t000006, 30180.t000009, 30180.t000011, 30180.t000020, 30180.t000025, 30180.t000037, 30180.t000041, 30180.t000043, 30180.t000050, 30180.t000053, 30180.t000057, 30180.t000058, 30183.t000001, 30183.t000007, 30183.t000013, 30183.t000016, 30183.t000017, 30183.t000023, 30183.t000032, 30183.t000035, 30183.t000036, 30184.t000007,
30184.t000011, 30184.t000012, 30184.t000014, 30184.t000015, 30184.t000018, 30184.t000023, 30185.t000012, 30185.t000015, 30185.t000020, 30185.t000030, 30185.t000041, 30186.t000002, 30186.t000004, 30186.t000008, 30186.t000010, 30186.t000012, 30186.t000014, 30186.t000015, 30186.t000019, 30186.t000022, 30186.t000023, 30186.t000026, 30186.t000027, 30189.t000003, 30189.t000004,
30189.t000007, 30189.t000009, 30189.t000015, 30189.t000021, 30189.t000023, 30189.t000025, 30189.t000026, 30189.t000031, 30189.t000032, 30189.t000035, 30189.t000037, 30189.t000039, 30189.t000044, 30189.t000045, 30189.t000046, 30190.t000002, 30190.t000004, 30190.t000006, 30190.t000009, 30190.t000012, 30190.t000017, 30190.t000019, 30190.t000023, 30190.t000024, 30190.t000026,
30190.t000027, 30190.t000028, 30190.t000030, 30190.t000035, 30190.t000037, 30190.t000039, 30190.t000041, 30190.t000042, 30190.t000043, 30190.t000045, 30190.t000047, 30190.t000051, 30190.t000056, 30190.t000057, 30190.t000058, 30190.t000067, 30190.t000071, 30190.t000073, 30190.t000076, 30190.t000079, 30190.t000080, 30190.t000081, 30190.t000083, 30190.t000084, 30190.t000085,
30190.t000088, 30190.t000091, 30190.t000094, 30190.t000096, 30190.t000098, 30190.t000101, 30190.t000102, 30190.t000103, 30190.t000107, 30190.t000112, 30190.t000117, 30190.t000119, 30190.t000126, 30190.t000128, 30190.t000129, 30190.t000131, 30190.t000132, 30190.t000137, 30190.t000139, 30190.t000144, 30190.t000148, 30190.t000151, 30190.t000153, 30190.t000154, 30190.t000155,
30190.t000156, 30190.t000160, 30190.t000164, 30190.t000168, 30190.t000169, 30190.t000171, 30190.t000174, 30190.t000180, 30190.t000182, 30190.t000185, 30190.t000188, 30190.t000191, 30190.t000192, 30190.t000197, 30190.t000199, 30190.t000204, 30190.t000207, 30190.t000210, 30190.t000212, 30190.t000216, 30190.t000219, 30190.t000221, 30190.t000227, 30190.t000231, 30190.t000236,
30190.t000242, 30190.t000244, 30190.t000245, 30190.t000247, 30190.t000250, 30190.t000254, 30190.t000255, 30190.t000256, 30190.t000257, 30190.t000264, 30190.t000267, 30190.t000277, 30190.t000279, 30190.t000280, 30190.t000282, 30190.t000284, 30190.t000286, 30190.t000289, 30190.t000293, 30190.t000298, 30190.t000303, 30190.t000306, 30190.t000307, 30190.t000313, 30190.t000314,
30190.t000319, 30190.t000324, 30190.t000330, 30190.t000333, 30190.t000334, 30190.t000335, 30190.t000336, 30190.t000337, 30190.t000339, 30190.t000340, 30190.t000342, 30190.t000343, 30190.t000351, 30190.t000357, 30190.t000358, 30190.t000361, 30190.t000367, 30190.t000368, 30190.t000369, 30190.t000372, 30190.t000388, 30190.t000389, 30190.t000390, 30190.t000394, 30190.t000396,
30190.t000397, 30190.t000400, 30190.t000401, 30190.t000402, 30190.t000408, 30190.t000409, 30190.t000413, 30190.t000416, 30190.t000417, 30190.t000420, 30190.t000424, 30190.t000427, 30190.t000432, 30190.t000436, 30190.t000440, 30190.t000442, 30190.t000444, 30190.t000449, 30190.t000454, 30190.t000456, 30190.t000458, 30190.t000461, 30190.t000465, 30190.t000467, 30190.t000470,
30190.t000472, 30190.t000480, 30190.t000481, 30190.t000482, 30190.t000485, 30190.t000487, 30190.t000490, 30190.t000492, 30190.t000493, 30190.t000500, 30190.t000502, 30190.t000504, 30190.t000505, 30190.t000507, 30190.t000508, 30190.t000512, 30190.t000520, 30190.t000521, 30190.t000522, 30190.t000525, 30190.t000526, 30190.t000528, 30190.t000529, 30190.t000531, 30190.t000532,
30190.t000533, 30190.t000535, 30190.t000543, 30190.t000545, 30190.t000549, 30190.t000553, 30190.t000554, 30190.t000556, 30190.t000558, 30190.t000559, 30190.t000560, 30190.t000562, 30190.t000563, 30190.t000565, 30190.t000568, 30190.t000570, 30190.t000577, 30190.t000578, 30190.t000579, 30190.t000582, 30190.t000584, 30190.t000585, 30190.t000586, 30190.t000587, 30190.t000588,
30192.t000004, 30192.t000006, 30192.t000014, 30193.t000004, 30193.t000007, 30193.t000008, 30193.t000015, 30193.t000016, 30194.t000001, 30195.t000005, 30198.t000001, 30198.t000004, 30198.t000009, 30198.t000012, 30198.t000021, 30198.t000022, 30198.t000030, 30198.t000034, 30198.t000035, 30198.t000036, 30199.t000002, 30199.t000004, 30199.t000005, 30199.t000006, 30199.t000008,
30199.t000013, 30199.t000016, 30200.t000002, 30200.t000004, 30200.t000006, 30200.t000010, 30200.t000014, 30200.t000017, 30201.t000003, 30202.t000001, 30202.t000008, 30202.t000012, 30203.t000003, 30204.t000001, 30204.t000002, 30204.t000007, 30204.t000008, 30204.t000012, 30204.t000015, 30204.t000016, 30204.t000020, 30204.t000021, 30204.t000024, 30204.t000026, 30204.t000027,
30204.t000029, 30204.t000030, 30204.t000032, 30204.t000035, 30204.t000037, 30204.t000038, 30204.t000039, 30204.t000042, 30204.t000047, 30204.t000052, 30204.t000054, 30204.t000059, 30204.t000060, 30204.t000067, 30204.t000072, 30204.t000074, 30204.t000075, 30204.t000076, 30204.t000077, 30204.t000078, 30204.t000085, 30204.t000092, 30204.t000093, 30204.t000095, 30204.t000098,
30204.t000099, 30205.t000007, 30205.t000011, 30205.t000015, 30205.t000020, 30205.t000021, 30205.t000025, 30205.t000031, 30205.t000036, 30205.t000044, 30205.t000047, 30205.t000049, 30205.t000052, 30206.t000003, 30206.t000005, 30206.t000013, 30206.t000015, 30206.t000017, 30206.t000022, 30206.t000025, 30206.t000036, 30206.t000039, 30206.t000040, 30209.t000001, 30209.t000006,
30209.t000015, 30209.t000021, 30209.t000026, 30209.t000030, 30209.t000031, 30209.t000036, 30209.t000037, 30213.t000008, 30213.t000011, 30213.t000014, 30213.t000015, 30213.t000016, 30213.t000018, 30217.t000001, 30217.t000002, 30217.t000007, 30217.t000013, 30217.t000015, 30217.t000016, 30221.t000008, 30221.t000013, 30221.t000014, 30221.t000018, 30221.t000021, 30221.t000022,
30221.t000024, 30221.t000025, 30221.t000028, 30221.t000035, 30221.t000041, 30223.t000001, 30223.t000003, 30225.t000007, 30225.t000011, 30225.t000013, 30225.t000016, 30225.t000026, 30225.t000030, 30225.t000043, 30225.t000044, 30225.t000050, 30226.t000002, 30226.t000006, 30226.t000008, 30226.t000021, 30226.t000022, 30226.t000026, 30226.t000027, 30226.t000030, 30226.t000041,
30226.t000047, 30226.t000048, 30226.t000053, 30226.t000055, 30226.t000061, 30226.t000070, 30521.t000002, 30521.t000003, 30601.t000001, 30710.t000002, 30731.t000001, 30869.t000002, 31177.t000001, 31237.t000001, 31518.t000001, 31518.t000002, 32532.t000001, 32657.t000001, 32755.t000001, 32836.t000001, 32898.t000001, 33017.t000001, 33207.t000001, 33465.t000001, 33594.t000001,
33675.t000002, 33703.t000001, 33880.t000001, 34041.t000001, 34177.t000001, 34425.t000001, 34495.t000001, 34943.t000001, 35004.t000001, 35281.t000002, 35348.t000001, 35440.t000002, 35482.t000001, 35500.t000001, 35859.t000001, 35878.t000002, 35983.t000001, 36004.t000001, 36501.t000001, 36771.t000001, 36953.t000001, 37081.t00001, 37091.t000001, 37113.t00001, 37160.t000001,
37559.t000001, 38042.t000001, 38153.t000001, 38288.t000001, 38288.t000002, 38858.t000001, 39114.t000002, 39241.t000001, 39367.t000001, 39396.t000001, 39451.t000001, 39462.t000001, 39464.t000001, 39482.t000007, 40757.t000001, 41833.t000001, 42634.t000001, 43256.t000001, 43540.t000001, 43540.t000003, 44445.t000001, 44527.t000001, 44904.t000002, 45011.t000003, 45070.t000001,
45070.t000002, 45087.t000001, 45282.t000001, 45315.t000001, 45351.t000001, 45420.t000001, 46183.t000002, 46308.t000001, 46574.t000002, 46574.t000003, 47720.t000001, 47892.t000001, 48016.t000001, 48177.t000001, 48261.t000001, 48822.t000001, 48859.t000001, 49163.t000001, 49629.t000001, 50557.t000001, 50681.t000001, 50775.t000001, 50775.t000002, 51353.t000001, 51420.t000001,
51538.t000001, 51598.t000001, 51979.t000001, 52296.t000001, 52298.t000002, 52526.t000002, 52526.t000003, 54529.t000001, 54899.t000001, 54931.t000001, 55077.t000001, 55395.t000001, 55544.t000001, 55585.t000001, 55678.t000001, 55680.t000001, 55715.t000002, 55768.t000006, 56011.t000001, 56109.t000001, 56151.t000001, 56166.t000001, 56617.t000001, 56651.t000002, 56937.t000001,
57147.t000001, 57337.t00001, 57604.t000001, 57604.t000002, 57903.t000001, 57969.t000001, 58160.t000001, 58178.t000001, 58259.t000002, 58512.t000001, 58936.t000001, 58946.t000001, 58956.t000001, 59297.t000001, 59930.t000001, 59930.t000002, 60214.t000001, 60637.t00001, 60637.t00002, 60638.t00003
